L-methionine biosynthesis via salvage pathway in Helicobacter canis NCTC 12740

Class: Amino-acid biosynthesis. Proteins placed by automatic annotation (unreviewed entries).

Other members. Genes: HMPREF2087_00918 (V8CII3)
